Organism: Setaria viridis
Source: MapMan bin assignment (PLAZA 5.0)

SNF1-related SnRK1 complex (13):
LOC117838224, LOC117838864, LOC117841056, LOC117845837, LOC117848449, LOC117848694, LOC117854729, LOC117856058, LOC117857818, LOC117858995, LOC117863464, LOC117865958, LOC140222343

SNF1-related (11):
LOC117838614 LOC117839584 LOC117840645 LOC117840674 LOC117842756 LOC117847524 LOC117849651 LOC117849968 LOC117856734 LOC117858990 LOC117864180

SNF1-related (26):
- LOC117842188 (CBL-interacting protein kinase 16)
- LOC117857705 (CBL-interacting protein kinase 19)
- LOC117855686 (CBL-interacting protein kinase 30)
- LOC117849967 (CBL-interacting protein kinase 18)
- LOC117843068 (CBL-interacting protein kinase 21)
- LOC117862013 (CBL-interacting protein kinase 6)
- LOC117866543 (CBL-interacting protein kinase 32)
- LOC117833407 (CBL-interacting protein kinase 15)
- LOC117836905 (CBL-interacting protein kinase 31)
- LOC117858554 (CBL-interacting protein kinase 1)
- LOC117849673 (CBL-interacting protein kinase 17)
- LOC117858243 (CBL-interacting protein kinase 5)
- LOC117858240 (putative CBL-interacting protein kinase 13)
- LOC117856033 (CBL-interacting protein kinase 11)
- LOC117852976 (CBL-interacting protein kinase 24)
- LOC117856854 (CBL-interacting protein kinase 8)
- LOC117852398 (CBL-interacting serine/threonine-protein kinase 21)
- LOC117838630 (CBL-interacting protein kinase 9)
- Sevir.2G037000
- LOC117843950 (CBL-interacting protein kinase 31)
- LOC117844884 (CBL-interacting protein kinase 2)
- LOC117838254 (CBL-interacting protein kinase 10)
- LOC117858599 (CBL-interacting protein kinase 26)
- LOC117864034 (CBL-interacting protein kinase 32)
- LOC117846929 (CBL-interacting protein kinase 19)
- LOC117863487 (CBL-interacting protein kinase 15)

Subgroup 4 (29):
LOC140220026 LOC117860600 LOC117840496 LOC117864237 LOC117833245 LOC117845436 LOC117856948 LOC117857533 LOC117858382 LOC117866464 LOC117866524 LOC117848212 LOC117863189 LOC117847900 LOC117847320 Sevir.2G341700 LOC117865687 LOC117848549 LOC117847830 LOC117843719 LOC117835107 LOC117837181 LOC117864103 LOC117849881 LOC117840180
LOC117838698 LOC117843568 LOC117836810 LOC117845656

Subgroup 5 (5):
LOC117835302, LOC117845976, LOC117845247, LOC117852866, LOC117838827

Subgroup 6 (3):
LOC117845142 LOC117852284 LOC117859537

PEP carboxylase (2):
LOC117835722, LOC117862863

Subgroup 8 (1):
Sevir.3G201900

Subgroup 9 (1):
LOC117863519

MapMan bin: Protein modification > phosphorylation > CAMK protein kinase superfamily
Identifier: 18.4.5
Parent bin: Protein modification > phosphorylation
Child terms with annotated genes: Protein modification > phosphorylation > CAMK protein kinase superfamily > SNF1-related SnRK1 kinase complex (13); Protein modification > phosphorylation > CAMK protein kinase superfamily > SNF1-related protein kinase (SnRK2) (11); Protein modification > phosphorylation > CAMK protein kinase superfamily > SNF1-related protein kinase (SnRK3) (26); Protein modification > phosphorylation > CAMK protein kinase superfamily > protein kinase (CDPK) (29); Protein modification > phosphorylation > CAMK protein kinase superfamily > protein kinase (CRK) (5); Protein modification > phosphorylation > CAMK protein kinase superfamily > protein kinase (PEPRK) (3); Protein modification > phosphorylation > CAMK protein kinase superfamily > PEP carboxylase kinase (PPCK) (2); Protein modification > phosphorylation > CAMK protein kinase superfamily > protein kinase (CCaMK) (1); Protein modification > phosphorylation > CAMK protein kinase superfamily > protein kinase (GRIK) (1)
